Organism: Physcomitrium patens
Source: MapMan bin assignment (MapMan store resource 542)

NAD-dependent glycerol-3-phosphate dehydrogenase (2):
pp3c24_16880v3.1, pp3c8_17260v3.1

Glycerol-3-phosphate acyltransferase (7):
pp3c20_9340v3.1, pp3c2_18040v3.1, pp3c5_1510v3.1, pp3c6_29200v3.1, pp3c6_29290v3.1, pp3c7_7840v3.1, pp3c8_21680v3.1

Glycerol-3-phosphate acyltransferase (2):
pp3c11_26030v3.1, pp3c14_5980v3.1

Lysophosphatidate acyltransferase (3):
pp3c5_2710v3.1, pp3c11_16130v3.1, pp3c6_18010v3.1

MapMan bin: Lipid metabolism > glycerolipid metabolism > phosphatidate biosynthesis > endoplasmic reticulum phosphatidate biosynthesis
Identifier: 5.2.1.2
Parent bin: Lipid metabolism > glycerolipid metabolism > phosphatidate biosynthesis
Child terms with annotated genes: Lipid metabolism > glycerolipid metabolism > phosphatidate biosynthesis > endoplasmic reticulum phosphatidate biosynthesis > NAD-dependent glycerol-3-phosphate dehydrogenase (2); Lipid metabolism > glycerolipid metabolism > phosphatidate biosynthesis > endoplasmic reticulum phosphatidate biosynthesis > glycerol-3-phosphate acyltransferase (GPAT4-8) (7); Lipid metabolism > glycerolipid metabolism > phosphatidate biosynthesis > endoplasmic reticulum phosphatidate biosynthesis > glycerol-3-phosphate acyltransferase (GPAT9) (2); Lipid metabolism > glycerolipid metabolism > phosphatidate biosynthesis > endoplasmic reticulum phosphatidate biosynthesis > lysophosphatidate acyltransferase (LPAT) (3)
